# OBART01G25240 targets (part 2 of 8)

Organism: Oryza barthii
Source: PlantRegMap
Method: promoter scan with the factor's binding motif, no further support

Genes with the motif in their promoter, continued:
OBART01G38750, OBART01G38820, OBART01G38850, OBART01G38860, OBART01G38870, OBART01G38890, OBART01G38900, OBART01G38910, OBART01G38920, OBART01G38930, OBART01G38960, OBART01G38980, OBART01G38990, OBART01G39000, OBART01G39010, OBART01G39070, OBART01G39130, OBART01G39140, OBART01G39160, OBART01G39230, OBART01G39270, OBART01G39300, OBART01G39310, OBART01G39330, OBART01G39340,
OBART01G39360, OBART01G39370, OBART01G39410, OBART01G39440, OBART01G39460, OBART01G39480, OBART01G39510, OBART01G39540, OBART01G39580, OBART01G39590, OBART01G39610, OBART01G39620, OBART01G39630, OBART01G39640, OBART01G39670, OBART01G39680, OBART01G39690, OBART01G39730, OBART01G39770, OBART01G39780, OBART01G39790, OBART01G39800, OBART01G39820, OBART01G39850, OBART01G39860,
OBART01G39880, OBART01G39890, OBART01G39900, OBART01G39930, OBART01G39940, OBART01G39960, OBART01G39970, OBART01G40030, OBART01G40080, OBART01G40140, OBART01G40210, OBART01G40230, OBART01G40270, OBART01G40340, OBART01G40360, OBART01G40370, OBART01G40390, OBART01G40400, OBART01G40410, OBART01G40440, OBART01G40450, OBART01G40520, OBART01G40530, OBART01G40560, OBART01G40570,
OBART01G40580, OBART01G40650, OBART01G40660, OBART01G40670, OBART01G40680, OBART01G40700, OBART01G40710, OBART01G40730, OBART01G40750, OBART01G40760, OBART01G40770, OBART01G40800, OBART01G40820, OBART01G40850, OBART01G40860, OBART01G40880, OBART01G40890, OBART01G40900, OBART01G40910, OBART01G40930, OBART01G40960, OBART01G41020, OBART01G41030, OBART01G41050, OBART01G41070,
OBART01G41110, OBART01G41120, OBART01G41200, OBART01G41210, OBART01G41260, OBART01G41270, OBART01G41290, OBART01G41300, OBART01G41310, OBART01G41370, OBART01G41390, OBART01G41400, OBART01G41410, OBART01G41430, OBART01G41440, OBART01G41450, OBART01G41460, OBART01G41490, OBART01G41510, OBART01G41530, OBART01G41620, OBART01G41650, OBART01G41660, OBART01G41670, OBART01G41680,
OBART01G41700, OBART01G41710, OBART01G41740, OBART01G41760, OBART01G41770, OBART01G41780, OBART01G41800, OBART01G41810, OBART01G41830, OBART01G41880, OBART01G41890, OBART01G41900, OBART01G41910, OBART01G41920, OBART01G41950, OBART01G41990, OBART01G42000, OBART01G42010, OBART01G42050, OBART01G42070, OBART01G42080, OBART01G42090, OBART01G42100, OBART01G42110, OBART01G42120,
OBART01G42140, OBART01G42150, OBART01G42230, OBART01G42250, OBART01G42290, OBART01G42300, OBART01G42320, OBART01G42330, OBART01G42340, OBART01G42350, OBART01G42370, OBART01G42380, OBART01G42410, OBART01G42430, OBART01G42440, OBART01G42450, OBART01G42460, OBART01G42490, OBART01G42520, OBART01G42550, OBART01G42590, OBART01G42600, OBART01G42620, OBART01G42630, OBART01G42650,
OBART01G42660, OBART01G42670, OBART01G42700, OBART01G42710, OBART01G42720, OBART01G42730, OBART01G42770, OBART01G42780, OBART01G42800, OBART01G42810, OBART01G42820, OBART01G42850, OBART01G42900, OBART01G42920, OBART01G42930, OBART01G42960, OBART01G42990, OBART01G43020, OBART01G43070, OBART01G43120, OBART01G43130, OBART01G43140, OBART01G43170, OBART01G43200, OBART01G43210,
OBART01G43260, OBART01G43270, OBART01G43280, OBART01G43290, OBART01G43360, OBART01G43370, OBART01G43380, OBART01G43400, OBART01G43450, OBART01G43510, OBART01G43540, OBART01G43560, OBART01G43590, OBART01G43600, OBART01G43630, OBART01G43660, OBART01G43710, OBART01G43720, OBART01G43760, OBART01G43810, OBART01G43820, OBART01G43830, OBART01G43850, OBART01G43870, OBART01G43880,
OBART01G43950, OBART01G43960, OBART01G43970, OBART01G43980, OBART01G44010, OBART01G44100, OBART01G44130, OBART01G44140, OBART01G44160, OBART01G44180, OBART01G44190, OBART01G44230, OBART01G44250, OBART01G44320, OBART01G44330, OBART01G44340, OBART01G44370, OBART01G44380, OBART01G44390, OBART01G44420, OBART01G44440, OBART01G44500, OBART01G44510, OBART01G44540, OBART01G44580,
OBART01G44590, OBART01G44640, OBART01G44650, OBART01G44660, OBART01G44680, OBART01G44690, OBART01G44700, OBART01G44710, OBART01G44720, OBART01G44730, OBART01G44740, OBART01G44760, OBART01G44800, OBART01G44810, OBART01G44820, OBART01G44850, OBART01G44880, OBART01G44960, OBART01G44970, OBART01G44990, OBART01G45010, OBART01G45040, OBART01G45060, OBART01G45070, OBART01G45080,
OBART01G45090, OBART01G45120, OBART01G45130, OBART01G45160, OBART01G45170, OBART01G45180, OBART01G45190, OBART01G45200, OBART01G45210, OBART01G45220, OBART01G45230, OBART01G45240, OBART01G45250, OBART01G45260, OBART01G45280, OBART01G45330, OBART01G45340, OBART01G45410, OBART01G45420, OBART01G45430, OBART01G45450, OBART01G45470, OBART01G45480, OBART01G45570, OBART01G45580,
OBART01G45620, OBART01G45660, OBART01G45670, OBART01G45740, OBART01G45760, OBART01G45770, OBART01G45790, OBART01G45800, OBART01G45840, OBART01G45870, OBART01G45890, OBART01G45900, OBART01G45930, OBART01G45940, OBART01G45950, OBART01G45970, OBART01G45990, OBART02G00010, OBART02G00020, OBART02G00030, OBART02G00040, OBART02G00080, OBART02G00120, OBART02G00130, OBART02G00140,
OBART02G00150, OBART02G00170, OBART02G00200, OBART02G00240, OBART02G00260, OBART02G00280, OBART02G00310, OBART02G00320, OBART02G00330, OBART02G00340, OBART02G00380, OBART02G00390, OBART02G00400, OBART02G00420, OBART02G00430, OBART02G00460, OBART02G00480, OBART02G00500, OBART02G00510, OBART02G00530, OBART02G00550, OBART02G00560, OBART02G00570, OBART02G00580, OBART02G00590,
OBART02G00620, OBART02G00640, OBART02G00670, OBART02G00690, OBART02G00720, OBART02G00730, OBART02G00740, OBART02G00750, OBART02G00760, OBART02G00770, OBART02G00790, OBART02G00810, OBART02G00830, OBART02G00880, OBART02G00890, OBART02G00900, OBART02G00910, OBART02G00980, OBART02G01020, OBART02G01040, OBART02G01050, OBART02G01070, OBART02G01090, OBART02G01100, OBART02G01120,
OBART02G01130, OBART02G01170, OBART02G01180, OBART02G01200, OBART02G01220, OBART02G01240, OBART02G01300, OBART02G01310, OBART02G01380, OBART02G01390, OBART02G01420, OBART02G01430, OBART02G01470, OBART02G01480, OBART02G01490, OBART02G01500, OBART02G01530, OBART02G01540, OBART02G01580, OBART02G01590, OBART02G01600, OBART02G01610, OBART02G01630, OBART02G01650, OBART02G01660,
OBART02G01690, OBART02G01700, OBART02G01710, OBART02G01720, OBART02G01730, OBART02G01740, OBART02G01750, OBART02G01760, OBART02G01770, OBART02G01780, OBART02G01870, OBART02G01880, OBART02G01890, OBART02G01900, OBART02G01910, OBART02G01920, OBART02G01930, OBART02G01940, OBART02G01950, OBART02G01960, OBART02G01970, OBART02G01980, OBART02G02010, OBART02G02030, OBART02G02040,
OBART02G02050, OBART02G02060, OBART02G02080, OBART02G02100, OBART02G02110, OBART02G02130, OBART02G02150, OBART02G02170, OBART02G02180, OBART02G02200, OBART02G02210, OBART02G02220, OBART02G02230, OBART02G02240, OBART02G02260, OBART02G02270, OBART02G02290, OBART02G02340, OBART02G02360, OBART02G02370, OBART02G02390, OBART02G02410, OBART02G02430, OBART02G02440, OBART02G02480,
OBART02G02490, OBART02G02500, OBART02G02510, OBART02G02540, OBART02G02550, OBART02G02570, OBART02G02580, OBART02G02590, OBART02G02610, OBART02G02620, OBART02G02630, OBART02G02640, OBART02G02650, OBART02G02660, OBART02G02730, OBART02G02760, OBART02G02780, OBART02G02810, OBART02G02830, OBART02G02840, OBART02G02860, OBART02G02870, OBART02G02910, OBART02G02920, OBART02G02940,
OBART02G02980, OBART02G03000, OBART02G03010, OBART02G03050, OBART02G03060, OBART02G03070, OBART02G03080, OBART02G03110, OBART02G03140, OBART02G03150, OBART02G03180, OBART02G03210, OBART02G03220, OBART02G03270, OBART02G03280, OBART02G03290, OBART02G03300, OBART02G03310, OBART02G03320, OBART02G03340, OBART02G03380, OBART02G03390, OBART02G03400, OBART02G03410, OBART02G03420,
OBART02G03440, OBART02G03460, OBART02G03470, OBART02G03490, OBART02G03520, OBART02G03540, OBART02G03550, OBART02G03600, OBART02G03610, OBART02G03620, OBART02G03630, OBART02G03670, OBART02G03710, OBART02G03740, OBART02G03780, OBART02G03830, OBART02G03870, OBART02G03900, OBART02G03940, OBART02G03970, OBART02G03990, OBART02G04000, OBART02G04010, OBART02G04060, OBART02G04080,
OBART02G04090, OBART02G04120, OBART02G04130, OBART02G04240, OBART02G04330, OBART02G04360, OBART02G04420, OBART02G04430, OBART02G04450, OBART02G04460, OBART02G04470, OBART02G04480, OBART02G04490, OBART02G04510, OBART02G04530, OBART02G04560, OBART02G04570, OBART02G04580, OBART02G04590, OBART02G04600, OBART02G04630, OBART02G04640, OBART02G04650, OBART02G04680, OBART02G04730,
OBART02G04790, OBART02G04800, OBART02G04810, OBART02G04830, OBART02G04930, OBART02G04940, OBART02G04960, OBART02G04980, OBART02G05010, OBART02G05030, OBART02G05040, OBART02G05070, OBART02G05080, OBART02G05090, OBART02G05100, OBART02G05120, OBART02G05150, OBART02G05180, OBART02G05190, OBART02G05220, OBART02G05260, OBART02G05270, OBART02G05320, OBART02G05340, OBART02G05350,
OBART02G05370, OBART02G05420, OBART02G05440, OBART02G05450, OBART02G05500, OBART02G05530, OBART02G05550, OBART02G05580, OBART02G05590, OBART02G05600, OBART02G05650, OBART02G05680, OBART02G05690, OBART02G05720, OBART02G05730, OBART02G05750, OBART02G05760, OBART02G05770, OBART02G05780, OBART02G05800, OBART02G05810, OBART02G05820, OBART02G05830, OBART02G05840, OBART02G05860,
OBART02G05870, OBART02G05880, OBART02G05930, OBART02G05940, OBART02G05950, OBART02G06010, OBART02G06020, OBART02G06030, OBART02G06050, OBART02G06060, OBART02G06100, OBART02G06110, OBART02G06140, OBART02G06170, OBART02G06190, OBART02G06200, OBART02G06220, OBART02G06230, OBART02G06260, OBART02G06270, OBART02G06330, OBART02G06360, OBART02G06390, OBART02G06410, OBART02G06480,
OBART02G06510, OBART02G06550, OBART02G06560, OBART02G06580, OBART02G06590, OBART02G06600, OBART02G06610, OBART02G06620, OBART02G06680, OBART02G06690, OBART02G06700, OBART02G06750, OBART02G06760, OBART02G06770, OBART02G06800, OBART02G06810, OBART02G06830, OBART02G06850, OBART02G06870, OBART02G06890, OBART02G06900, OBART02G06910, OBART02G06970, OBART02G06980, OBART02G06990,
OBART02G07000, OBART02G07010, OBART02G07020, OBART02G07030, OBART02G07050, OBART02G07080, OBART02G07110, OBART02G07130, OBART02G07150, OBART02G07180, OBART02G07190, OBART02G07200, OBART02G07220, OBART02G07250, OBART02G07260, OBART02G07270, OBART02G07300, OBART02G07320, OBART02G07340, OBART02G07370, OBART02G07380, OBART02G07400, OBART02G07410, OBART02G07480, OBART02G07510,
OBART02G07520, OBART02G07540, OBART02G07550, OBART02G07600, OBART02G07620, OBART02G07660, OBART02G07720, OBART02G07730, OBART02G07780, OBART02G07790, OBART02G07800, OBART02G07810, OBART02G07820, OBART02G07880, OBART02G07920, OBART02G07960, OBART02G07970, OBART02G07980, OBART02G08030, OBART02G08040, OBART02G08070, OBART02G08080, OBART02G08090, OBART02G08100, OBART02G08110,
OBART02G08130, OBART02G08170, OBART02G08190, OBART02G08220, OBART02G08240, OBART02G08280, OBART02G08330, OBART02G08340, OBART02G08470, OBART02G08550, OBART02G08570, OBART02G08590, OBART02G08630, OBART02G08660, OBART02G08680, OBART02G08700, OBART02G08710, OBART02G08740, OBART02G08750, OBART02G08800, OBART02G08810, OBART02G08820, OBART02G08880, OBART02G08890, OBART02G08900,
OBART02G08910, OBART02G08930, OBART02G08950, OBART02G08980, OBART02G09010, OBART02G09050, OBART02G09060, OBART02G09070, OBART02G09150, OBART02G09190, OBART02G09220, OBART02G09250, OBART02G09260, OBART02G09270, OBART02G09280, OBART02G09300, OBART02G09320, OBART02G09340, OBART02G09360, OBART02G09370, OBART02G09380, OBART02G09400, OBART02G09440, OBART02G09530, OBART02G09540,
OBART02G09560, OBART02G09580, OBART02G09600, OBART02G09620, OBART02G09640, OBART02G09660, OBART02G09680, OBART02G09710, OBART02G09740, OBART02G09830, OBART02G09900, OBART02G09920, OBART02G09930, OBART02G09970, OBART02G09980, OBART02G09990, OBART02G10010, OBART02G10170, OBART02G10180, OBART02G10240, OBART02G10260, OBART02G10270, OBART02G10300, OBART02G10320, OBART02G10330,
OBART02G10340, OBART02G10370, OBART02G10380, OBART02G10390, OBART02G10400, OBART02G10410, OBART02G10440, OBART02G10460, OBART02G10470, OBART02G10480, OBART02G10490, OBART02G10500, OBART02G10520, OBART02G10530, OBART02G10540, OBART02G10550, OBART02G10560, OBART02G10570, OBART02G10580, OBART02G10590, OBART02G10600, OBART02G10610, OBART02G10670, OBART02G10700, OBART02G10720,
OBART02G10730, OBART02G10740, OBART02G10750, OBART02G10760, OBART02G10770, OBART02G10790, OBART02G10810, OBART02G10830, OBART02G10840, OBART02G10850, OBART02G10860, OBART02G10960, OBART02G10970, OBART02G10980, OBART02G11000, OBART02G11010, OBART02G11050, OBART02G11070, OBART02G11100, OBART02G11120, OBART02G11150, OBART02G11160, OBART02G11170, OBART02G11180, OBART02G11210,
OBART02G11230, OBART02G11260, OBART02G11300, OBART02G11310, OBART02G11320, OBART02G11330, OBART02G11350, OBART02G11370, OBART02G11380, OBART02G11390, OBART02G11410, OBART02G11420, OBART02G11450, OBART02G11460, OBART02G11470, OBART02G11490, OBART02G11500, OBART02G11510, OBART02G11530, OBART02G11540, OBART02G11550, OBART02G11570, OBART02G11580, OBART02G11620, OBART02G11630,
OBART02G11670, OBART02G11750, OBART02G11760, OBART02G11780, OBART02G11790, OBART02G11830, OBART02G11870, OBART02G11910, OBART02G11950, OBART02G11980, OBART02G11990, OBART02G12010, OBART02G12020, OBART02G12030, OBART02G12060, OBART02G12090, OBART02G12140, OBART02G12180, OBART02G12210, OBART02G12240, OBART02G12260, OBART02G12280, OBART02G12290, OBART02G12310, OBART02G12330,
OBART02G12350, OBART02G12390, OBART02G12430, OBART02G12450, OBART02G12470, OBART02G12480, OBART02G12490, OBART02G12540, OBART02G12580, OBART02G12630, OBART02G12680, OBART02G12690, OBART02G12710, OBART02G12720, OBART02G12780, OBART02G12790, OBART02G12810, OBART02G12820, OBART02G12830, OBART02G12850, OBART02G12900, OBART02G12950, OBART02G12960, OBART02G13000, OBART02G13010,
OBART02G13020, OBART02G13030, OBART02G13050, OBART02G13060, OBART02G13080, OBART02G13110, OBART02G13120, OBART02G13130, OBART02G13150, OBART02G13170, OBART02G13190, OBART02G13230, OBART02G13240, OBART02G13250, OBART02G13270, OBART02G13300, OBART02G13320, OBART02G13330, OBART02G13340, OBART02G13350, OBART02G13400, OBART02G13430, OBART02G13440, OBART02G13470, OBART02G13530,
OBART02G13580, OBART02G13590, OBART02G13640, OBART02G13650, OBART02G13740, OBART02G13750, OBART02G13790, OBART02G13860, OBART02G13900, OBART02G13910, OBART02G13930, OBART02G13990, OBART02G14000, OBART02G14030, OBART02G14040, OBART02G14050, OBART02G14060, OBART02G14080, OBART02G14090, OBART02G14100, OBART02G14120, OBART02G14150, OBART02G14170, OBART02G14180, OBART02G14200,
OBART02G14210, OBART02G14220, OBART02G14230, OBART02G14300, OBART02G14310, OBART02G14320, OBART02G14330, OBART02G14340, OBART02G14400, OBART02G14480, OBART02G14490, OBART02G14520, OBART02G14530, OBART02G14560, OBART02G14570, OBART02G14660, OBART02G14680, OBART02G14700, OBART02G14710, OBART02G14730, OBART02G14740, OBART02G14790, OBART02G14800, OBART02G14820, OBART02G14830,
OBART02G14900, OBART02G14950, OBART02G14960, OBART02G15010, OBART02G15030, OBART02G15060, OBART02G15080, OBART02G15100, OBART02G15120, OBART02G15130, OBART02G15160, OBART02G15210, OBART02G15240, OBART02G15250, OBART02G15310, OBART02G15330, OBART02G15370, OBART02G15410, OBART02G15430, OBART02G15440, OBART02G15500, OBART02G15530, OBART02G15550, OBART02G15580, OBART02G15600,
OBART02G15630, OBART02G15660, OBART02G15680, OBART02G15700, OBART02G15720, OBART02G15730, OBART02G15790, OBART02G15810, OBART02G15840, OBART02G15850, OBART02G15860, OBART02G15900, OBART02G15930, OBART02G15970, OBART02G16010, OBART02G16020, OBART02G16030, OBART02G16100, OBART02G16150, OBART02G16170, OBART02G16190, OBART02G16200, OBART02G16240, OBART02G16270, OBART02G16320,
OBART02G16370, OBART02G16390, OBART02G16410, OBART02G16430, OBART02G16450, OBART02G16470, OBART02G16500, OBART02G16530, OBART02G16550, OBART02G16570, OBART02G16590, OBART02G16610, OBART02G16630, OBART02G16650, OBART02G16680, OBART02G16700, OBART02G16870, OBART02G16900, OBART02G16920, OBART02G16930, OBART02G16960, OBART02G16980, OBART02G16990, OBART02G17000, OBART02G17010,
OBART02G17020, OBART02G17040, OBART02G17070, OBART02G17120, OBART02G17140, OBART02G17170, OBART02G17190, OBART02G17210, OBART02G17220, OBART02G17260, OBART02G17300, OBART02G17320, OBART02G17360, OBART02G17370, OBART02G17380, OBART02G17390, OBART02G17410, OBART02G17420, OBART02G17440, OBART02G17450, OBART02G17470, OBART02G17520, OBART02G17550, OBART02G17590, OBART02G17630,
OBART02G17640, OBART02G17660, OBART02G17670, OBART02G17680, OBART02G17690, OBART02G17700, OBART02G17730, OBART02G17740, OBART02G17770, OBART02G17780, OBART02G17790, OBART02G17820, OBART02G17830, OBART02G17840, OBART02G17910, OBART02G17930, OBART02G17940, OBART02G17950, OBART02G17970, OBART02G17980, OBART02G17990, OBART02G18050, OBART02G18100, OBART02G18140, OBART02G18150,
OBART02G18160, OBART02G18180, OBART02G18210, OBART02G18250, OBART02G18260, OBART02G18290, OBART02G18310, OBART02G18340, OBART02G18350, OBART02G18370, OBART02G18380, OBART02G18400, OBART02G18430, OBART02G18440, OBART02G18450, OBART02G18470, OBART02G18490, OBART02G18520, OBART02G18540, OBART02G18550, OBART02G18560, OBART02G18600, OBART02G18620, OBART02G18650, OBART02G18670,
OBART02G18730, OBART02G18740, OBART02G18750, OBART02G18760, OBART02G18770, OBART02G18790, OBART02G18800, OBART02G18830, OBART02G18840, OBART02G18850, OBART02G18860, OBART02G18870, OBART02G18890, OBART02G18940, OBART02G18970, OBART02G19020, OBART02G19030, OBART02G19060, OBART02G19070, OBART02G19080, OBART02G19090, OBART02G19130, OBART02G19140, OBART02G19150, OBART02G19200,
OBART02G19210, OBART02G19220, OBART02G19230, OBART02G19240, OBART02G19290, OBART02G19310, OBART02G19350, OBART02G19360, OBART02G19380, OBART02G19410, OBART02G19460, OBART02G19470, OBART02G19480, OBART02G19500, OBART02G19510, OBART02G19540, OBART02G19550, OBART02G19580, OBART02G19600, OBART02G19620, OBART02G19640, OBART02G19670, OBART02G19740, OBART02G19760, OBART02G19780,
OBART02G19800, OBART02G19840, OBART02G19850, OBART02G19910, OBART02G19920, OBART02G19930, OBART02G19940, OBART02G20020, OBART02G20040, OBART02G20060, OBART02G20080, OBART02G20090, OBART02G20100, OBART02G20110, OBART02G20170, OBART02G20180, OBART02G20210, OBART02G20230, OBART02G20250, OBART02G20300, OBART02G20310, OBART02G20320, OBART02G20350, OBART02G20370, OBART02G20390,
OBART02G20400, OBART02G20420, OBART02G20430, OBART02G20490, OBART02G20530, OBART02G20580, OBART02G20600, OBART02G20630, OBART02G20640, OBART02G20650, OBART02G20660, OBART02G20680, OBART02G20700, OBART02G20720, OBART02G20750, OBART02G20760, OBART02G20780, OBART02G20800, OBART02G20850, OBART02G20880, OBART02G20890, OBART02G20900, OBART02G20910, OBART02G20920, OBART02G20930,
OBART02G20940, OBART02G20950, OBART02G20970, OBART02G20980, OBART02G21050, OBART02G21060, OBART02G21080, OBART02G21090, OBART02G21130, OBART02G21140, OBART02G21150, OBART02G21170, OBART02G21180, OBART02G21190, OBART02G21220, OBART02G21310, OBART02G21390, OBART02G21410, OBART02G21420, OBART02G21490, OBART02G21500, OBART02G21510, OBART02G21520, OBART02G21530, OBART02G21540,
OBART02G21560, OBART02G21570, OBART02G21590, OBART02G21610, OBART02G21620, OBART02G21640, OBART02G21720, OBART02G21770, OBART02G21830, OBART02G21840, OBART02G21880, OBART02G21890, OBART02G21900, OBART02G21930, OBART02G21940, OBART02G21950, OBART02G21960, OBART02G21980, OBART02G22000, OBART02G22010, OBART02G22020, OBART02G22070, OBART02G22080, OBART02G22130, OBART02G22160,
OBART02G22210, OBART02G22320, OBART02G22390, OBART02G22400, OBART02G22410, OBART02G22440, OBART02G22490, OBART02G22520, OBART02G22540, OBART02G22560, OBART02G22670, OBART02G22680, OBART02G22700, OBART02G22710, OBART02G22720, OBART02G22730, OBART02G22750, OBART02G22760, OBART02G22780, OBART02G22820, OBART02G22850, OBART02G22920, OBART02G22950, OBART02G22980, OBART02G23000,
OBART02G23030, OBART02G23080, OBART02G23100, OBART02G23110, OBART02G23140, OBART02G23150, OBART02G23190, OBART02G23200, OBART02G23210, OBART02G23240, OBART02G23280, OBART02G23290, OBART02G23350, OBART02G23370, OBART02G23380, OBART02G23390, OBART02G23400, OBART02G23440, OBART02G23460, OBART02G23490, OBART02G23510, OBART02G23520, OBART02G23550, OBART02G23560, OBART02G23570,
OBART02G23590, OBART02G23680, OBART02G23690, OBART02G23710, OBART02G23720, OBART02G23740, OBART02G23750, OBART02G23760, OBART02G23800, OBART02G23820, OBART02G23830, OBART02G23840, OBART02G23850, OBART02G23890, OBART02G23900, OBART02G23910, OBART02G23940, OBART02G24010, OBART02G24020, OBART02G24050, OBART02G24070, OBART02G24080, OBART02G24120, OBART02G24140, OBART02G24180,
OBART02G24190, OBART02G24210, OBART02G24230, OBART02G24240, OBART02G24260, OBART02G24310, OBART02G24320, OBART02G24340, OBART02G24350, OBART02G24360, OBART02G24410, OBART02G24420, OBART02G24460, OBART02G24470, OBART02G24480, OBART02G24490, OBART02G24500, OBART02G24520, OBART02G24530, OBART02G24540, OBART02G24570, OBART02G24580, OBART02G24620, OBART02G24640, OBART02G24650,
OBART02G24660, OBART02G24670, OBART02G24700, OBART02G24710, OBART02G24730, OBART02G24760, OBART02G24800, OBART02G24850, OBART02G24860, OBART02G24890, OBART02G24910, OBART02G24970, OBART02G25010, OBART02G25040, OBART02G25050, OBART02G25080, OBART02G25090, OBART02G25110, OBART02G25120, OBART02G25130, OBART02G25140, OBART02G25150, OBART02G25160, OBART02G25190, OBART02G25220,
OBART02G25260, OBART02G25270, OBART02G25300, OBART02G25360, OBART02G25380, OBART02G25390, OBART02G25480, OBART02G25490, OBART02G25550, OBART02G25610, OBART02G25640, OBART02G25660, OBART02G25680, OBART02G25710, OBART02G25730, OBART02G25740, OBART02G25750, OBART02G25760, OBART02G25770, OBART02G25790, OBART02G25820, OBART02G25840, OBART02G25870, OBART02G25880, OBART02G25920,
OBART02G25930, OBART02G25990, OBART02G26000, OBART02G26040, OBART02G26050, OBART02G26060, OBART02G26070, OBART02G26100, OBART02G26120, OBART02G26150, OBART02G26180, OBART02G26200, OBART02G26210, OBART02G26240, OBART02G26290, OBART02G26320, OBART02G26430, OBART02G26440, OBART02G26450, OBART02G26470, OBART02G26480, OBART02G26500, OBART02G26530, OBART02G26550, OBART02G26560,
OBART02G26570, OBART02G26590, OBART02G26600, OBART02G26620, OBART02G26630, OBART02G26690, OBART02G26700, OBART02G26710, OBART02G26740, OBART02G26780, OBART02G26830, OBART02G26880, OBART02G26900, OBART02G26910, OBART02G26970, OBART02G27010, OBART02G27020, OBART02G27050, OBART02G27120, OBART02G27170, OBART02G27240, OBART02G27250, OBART02G27260, OBART02G27270, OBART02G27310,
OBART02G27350, OBART02G27370, OBART02G27380, OBART02G27400, OBART02G27410, OBART02G27450, OBART02G27470, OBART02G27480, OBART02G27500, OBART02G27520, OBART02G27530, OBART02G27580, OBART02G27600, OBART02G27620, OBART02G27690, OBART02G27730, OBART02G27740, OBART02G27790, OBART02G27810, OBART02G27880, OBART02G27900, OBART02G27910, OBART02G27920, OBART02G27940, OBART02G27970,
OBART02G27990, OBART02G28010, OBART02G28020, OBART02G28050, OBART02G28080, OBART02G28190, OBART02G28220, OBART02G28270, OBART02G28280, OBART02G28290, OBART02G28300, OBART02G28310, OBART02G28380, OBART02G28410, OBART02G28430, OBART02G28450, OBART02G28460, OBART02G28470, OBART02G28510, OBART02G28520, OBART02G28570, OBART02G28620, OBART02G28650, OBART02G28670, OBART02G28720,
OBART02G28730, OBART02G28740, OBART02G28750, OBART02G28760, OBART02G28780, OBART02G28800, OBART02G28840, OBART02G28850, OBART02G28880, OBART02G28900, OBART02G28910, OBART02G28950, OBART02G29000, OBART02G29020, OBART02G29030, OBART02G29040, OBART02G29050, OBART02G29080, OBART02G29090, OBART02G29130, OBART02G29140, OBART02G29190, OBART02G29210, OBART02G29250, OBART02G29270,
OBART02G29280, OBART02G29330, OBART02G29390, OBART02G29400, OBART02G29420, OBART02G29440, OBART02G29450, OBART02G29490, OBART02G29560, OBART02G29580, OBART02G29590, OBART02G29660, OBART02G29680, OBART02G29700, OBART02G29710, OBART02G29720, OBART02G29740, OBART02G29750, OBART02G29780, OBART02G29830, OBART02G29840, OBART02G29850, OBART02G29870, OBART02G29880, OBART02G29940,
OBART02G29950, OBART02G29980, OBART02G30020, OBART02G30030, OBART02G30040, OBART02G30050, OBART02G30090, OBART02G30120, OBART02G30160, OBART02G30190, OBART02G30260, OBART02G30280, OBART02G30290, OBART02G30300, OBART02G30310, OBART02G30320, OBART02G30330, OBART02G30390, OBART02G30410, OBART02G30430, OBART02G30450, OBART02G30470, OBART02G30480, OBART02G30520, OBART02G30550,
OBART02G30570, OBART02G30580, OBART02G30600, OBART02G30640, OBART02G30650, OBART02G30660, OBART02G30690, OBART02G30720, OBART02G30760, OBART02G30780, OBART02G30850, OBART02G30880, OBART02G30900, OBART02G30920, OBART02G30950, OBART02G31000, OBART02G31010, OBART02G31020, OBART02G31040, OBART02G31070, OBART02G31080, OBART02G31160, OBART02G31220, OBART02G31230, OBART02G31240,
OBART02G31250, OBART02G31270, OBART02G31350, OBART02G31360, OBART02G31410, OBART02G31450, OBART02G31460, OBART02G31480, OBART02G31500, OBART02G31510, OBART02G31530, OBART02G31570, OBART02G31670, OBART02G31700, OBART02G31720, OBART02G31730, OBART02G31750, OBART02G31780, OBART02G31800, OBART02G31830, OBART02G31840, OBART02G31850, OBART02G31870, OBART02G31890, OBART02G31920,
OBART02G31930, OBART02G31940, OBART02G31950, OBART02G31980, OBART02G32000, OBART02G32010, OBART02G32020, OBART02G32040, OBART02G32050, OBART02G32060, OBART02G32070, OBART02G32080, OBART02G32180, OBART02G32200, OBART02G32210, OBART02G32240, OBART02G32300, OBART02G32330, OBART02G32370, OBART02G32380, OBART02G32390, OBART02G32400, OBART02G32410, OBART02G32460, OBART02G32520,
OBART02G32540, OBART02G32560, OBART02G32570, OBART02G32590, OBART02G32610, OBART02G32630, OBART02G32640, OBART02G32650, OBART02G32660, OBART02G32670, OBART02G32700, OBART02G32740, OBART02G32760, OBART02G32780, OBART02G32790, OBART02G32830, OBART02G32840, OBART02G32870, OBART02G32880, OBART02G32890, OBART02G32930, OBART02G32940, OBART02G32950, OBART02G32960, OBART02G32990,
OBART02G33020, OBART02G33060, OBART02G33080, OBART02G33090, OBART02G33120, OBART02G33160, OBART02G33170, OBART02G33180, OBART02G33240, OBART02G33250, OBART02G33260, OBART02G33270, OBART02G33280, OBART02G33300, OBART02G33310, OBART02G33320, OBART02G33390, OBART02G33410, OBART02G33420, OBART02G33440, OBART02G33470, OBART02G33520, OBART02G33540, OBART02G33600, OBART02G33610,
OBART02G33630, OBART02G33660, OBART02G33690, OBART02G33740, OBART02G33760, OBART02G33770, OBART02G33800, OBART02G33820, OBART02G33830, OBART02G33840, OBART02G33850, OBART02G33860, OBART02G33880, OBART02G33900, OBART02G33930, OBART02G33950, OBART02G33960, OBART02G34010, OBART02G34030, OBART02G34070, OBART02G34080, OBART02G34090, OBART02G34140, OBART02G34160, OBART02G34170,
OBART02G34190, OBART02G34220, OBART02G34230, OBART02G34270, OBART02G34280, OBART02G34290, OBART02G34310, OBART02G34350, OBART02G34360, OBART02G34400, OBART02G34420, OBART02G34430, OBART02G34450, OBART02G34460, OBART02G34510, OBART02G34540, OBART02G34550, OBART02G34580, OBART02G34590, OBART02G34600, OBART02G34610, OBART02G34680, OBART02G34690, OBART02G34700, OBART02G34710,
OBART02G34760, OBART02G34830, OBART02G34840, OBART02G34860, OBART02G34890, OBART02G34900, OBART02G34910, OBART02G34920, OBART02G34960, OBART02G34980, OBART02G35000, OBART02G35020, OBART02G35050, OBART02G35060, OBART02G35080, OBART02G35110, OBART02G35140, OBART02G35150, OBART02G35170, OBART02G35180, OBART02G35220, OBART02G35230, OBART02G35240, OBART02G35250, OBART02G35300,
OBART02G35310, OBART02G35320, OBART02G35330, OBART02G35340, OBART02G35350, OBART02G35370, OBART02G35400, OBART02G35410, OBART02G35430, OBART02G35520, OBART02G35540, OBART02G35620, OBART02G35640, OBART02G35650, OBART02G35670, OBART02G35680, OBART02G35700, OBART02G35720, OBART02G35760, OBART02G35770, OBART02G35780, OBART02G35800, OBART02G35840, OBART02G35870, OBART02G35880,
OBART02G35890, OBART02G35900, OBART02G35910, OBART02G35940, OBART02G35950, OBART02G35960, OBART02G35970, OBART02G35980, OBART02G36000, OBART02G36020, OBART02G36060, OBART02G36090, OBART02G36140, OBART02G36180, OBART02G36240, OBART02G36270, OBART02G36290, OBART02G36300, OBART02G36310, OBART02G36320, OBART02G36360, OBART02G36370, OBART02G36380, OBART02G36390, OBART02G36410,
OBART02G36450, OBART02G36500, OBART02G36510, OBART02G36520, OBART02G36530, OBART02G36540, OBART02G36550, OBART02G36560, OBART02G36570, OBART02G36610, OBART02G36770, OBART02G36880, OBART02G36930, OBART02G37010, OBART02G37050, OBART02G37070, OBART02G37080, OBART02G37090, OBART02G37100, OBART02G37110, OBART02G37120, OBART02G37140, OBART02G37150, OBART02G37170, OBART02G37200,
OBART02G37210, OBART02G37220, OBART02G37260, OBART02G37270, OBART02G37280, OBART02G37290, OBART02G37320, OBART02G37340, OBART02G37350, OBART02G37380, OBART02G37400, OBART02G37410, OBART02G37420, OBART02G37440, OBART02G37470, OBART02G37480, OBART02G37490, OBART02G37510, OBART02G37550, OBART02G37590, OBART02G37640, OBART02G37650, OBART02G37670, OBART02G37680, OBART02G37690,
OBART02G37720, OBART02G37730, OBART02G37770, OBART02G37820, OBART02G37830, OBART02G37860, OBART02G37900, OBART02G37950, OBART02G37960, OBART02G37990, OBART02G38010, OBART02G38030, OBART02G38040, OBART02G38080, OBART02G38090, OBART02G38100, OBART02G38110, OBART02G38130, OBART02G38170, OBART02G38190, OBART02G38210, OBART02G38220, OBART02G38280, OBART02G38320, OBART02G38330
